Pathway: Citrate cycle (TCA cycle) - Agrobacterium salinitolerans
KEGG pathway asal00020
Organism: Agrobacterium salinitolerans (Prokaryotes > Bacteria > Alphaproteobacteria > Agrobacterium)
Projected from a reference pathway through KEGG orthologs, so not all of it need apply to this organism.
Class: Metabolism > Carbohydrate metabolism

The citrate cycle (TCA cycle, Krebs cycle) is an important aerobic pathway for the final steps of the oxidation of carbohydrates and fatty acids. The cycle starts with acetyl-CoA, the activated form of acetate, derived from glycolysis and pyruvate oxidation for carbohydrates and from beta oxidation of fatty acids. The two-carbon acetyl group in acetyl-CoA is transferred to the four-carbon compound of oxaloacetate to form the six-carbon compound of citrate. In a series of reactions two carbons in citrate are oxidized to CO2 and the reaction pathway supplies NADH for use in the oxidative phosphorylation and other metabolic processes. The pathway also supplies important precursor metabolites including 2-oxoglutarate. At the end of the cycle the remaining four-carbon part is transformed back to oxaloacetate. According to the genome sequence data, many organisms seem to lack genes for the full cycle, but contain genes for specific segments.

[Citrate cycle (TCA cycle, Krebs cycle) (module M00009, complete in this genome)]
Step 1: Acetyl-CoA + Oxaloacetate <=> Citrate. Citrate + CoA <=> Acetyl-CoA + H2O + Oxaloacetate (R00351, EC 2.3.3.1). Catalysed by citrate synthase: CFBP5507_23615, CFBP5507_23620, gltA (CFBP5507_05370).
Step 2: Citrate <=> Isocitrate. Citrate <=> cis-Aconitate + H2O (R01325, EC 4.2.1.3). Catalysed by aconitate hydratase: acnA (CFBP5507_12220); aconitate hydratase 2 / 2-methylisocitrate dehydratase: CFBP5507_15350. Then: Isocitrate <=> cis-Aconitate + H2O (R01900, EC 4.2.1.3). Catalysed by aconitate hydratase: acnA; aconitate hydratase 2 / 2-methylisocitrate dehydratase: CFBP5507_15350. Alternatively: Citrate <=> Isocitrate (R01324, EC 4.2.1.3). Catalysed by aconitate hydratase: acnA; aconitate hydratase 2 / 2-methylisocitrate dehydratase: CFBP5507_15350.
Step 3: Isocitrate => 2-Oxoglutarate. Isocitrate + NADP+ <=> Oxalosuccinate + NADPH + H+ (R01899, EC 1.1.1.42). Catalysed by isocitrate dehydrogenase: CFBP5507_08260. Then: Oxalosuccinate <=> 2-Oxoglutarate + CO2 (R00268, EC 1.1.1.42). Catalysed by isocitrate dehydrogenase: CFBP5507_08260. Alternatively: Isocitrate + NADP+ <=> 2-Oxoglutarate + CO2 + NADPH + H+ (R00267, EC 1.1.1.42). Catalysed by isocitrate dehydrogenase: CFBP5507_08260.
Step 4: 2-Oxoglutarate + Enzyme N6-(lipoyl)lysine => [Dihydrolipoyllysine-residue succinyltransferase] S-succinyldihydrolipoyllysine. 2-Oxoglutarate + Thiamin diphosphate <=> 3-Carboxy-1-hydroxypropyl-ThPP + CO2 (R00621, EC 1.2.4.2). Catalysed by 2-oxoglutarate dehydrogenase E1 component: CFBP5507_11945. Then: 3-Carboxy-1-hydroxypropyl-ThPP + Enzyme N6-(lipoyl)lysine <=> [Dihydrolipoyllysine-residue succinyltransferase] S-succinyldihydrolipoyllysine + Thiamin diphosphate (R03316, EC 1.2.4.2). Catalysed by 2-oxoglutarate dehydrogenase E1 component: CFBP5507_11945. Alternatively: 2-Oxoglutarate + Enzyme N6-(lipoyl)lysine <=> [Dihydrolipoyllysine-residue succinyltransferase] S-succinyldihydrolipoyllysine + CO2 (R01700, EC 1.2.4.2). Catalysed by 2-oxoglutarate dehydrogenase E1 component: CFBP5507_11945.
Step 5: [Dihydrolipoyllysine-residue succinyltransferase] S-succinyldihydrolipoyllysine <=> Succinyl-CoA + Enzyme N6-(dihydrolipoyl)lysine. Succinyl-CoA + Enzyme N6-(dihydrolipoyl)lysine <=> CoA + [Dihydrolipoyllysine-residue succinyltransferase] S-succinyldihydrolipoyllysine (R02570, EC 2.3.1.61). Catalysed by 2-oxoglutarate dehydrogenase E2 component (dihydrolipoamide succinyltransferase): odhB (CFBP5507_11940).
Step 6: Enzyme N6-(dihydrolipoyl)lysine <=> Enzyme N6-(lipoyl)lysine. Enzyme N6-(dihydrolipoyl)lysine + NAD+ <=> Enzyme N6-(lipoyl)lysine + NADH + H+ (R07618, EC 1.8.1.4). Catalysed by dihydrolipoyl dehydrogenase: lpdA (CFBP5507_05495), lpdA (CFBP5507_11925).
Step 7: Succinyl-CoA <=> Succinate. ATP + Succinate + CoA <=> ADP + Orthophosphate + Succinyl-CoA (R00405, EC 6.2.1.5). Catalysed by succinyl-CoA synthetase alpha subunit: sucD (CFBP5507_11950); succinyl-CoA synthetase beta subunit: sucC (CFBP5507_11955). Alternatively: Succinyl-CoA + Acetate <=> Acetyl-CoA + Succinate (R10343, EC 2.8.3.18). Catalysed by succinyl-CoA:acetate CoA-transferase: CFBP5507_00350.
Step 8: Succinate <=> Fumarate. Quinone + Succinate <=> Hydroquinone + Fumarate (R02164, EC 1.3.5.1). Catalysed by succinate dehydrogenase flavoprotein subunit: sdhA (CFBP5507_11985); succinate dehydrogenase iron-sulfur subunit: CFBP5507_11975; succinate dehydrogenase cytochrome b subunit: sdhC (CFBP5507_11995); succinate dehydrogenase membrane anchor subunit: sdhD (CFBP5507_11990).
Step 9: Fumarate <=> (S)-Malate. (S)-Malate <=> Fumarate + H2O (R01082, EC 4.2.1.2). Catalysed by fumarate hydratase, class II: fumC (CFBP5507_06760).
Step 10: (S)-Malate => Oxaloacetate. (S)-Malate + NAD+ <=> Oxaloacetate + NADH + H+ (R00342, EC 1.1.1.37). Catalysed by malate dehydrogenase: mdh (CFBP5507_11960). Alternatively: (S)-Malate + Quinone <=> Oxaloacetate + Hydroquinone (R00361, EC 1.1.5.4). Catalysed by malate dehydrogenase (quinone): mqo (CFBP5507_02225).

[Pyruvate oxidation, pyruvate => acetyl-CoA (module M00307, complete in this genome)]
Step 1: Pyruvate + Thiamin diphosphate => 2-(alpha-Hydroxyethyl)thiamine diphosphate. Pyruvate + Thiamin diphosphate <=> 2-(alpha-Hydroxyethyl)thiamine diphosphate + CO2 (R00014, EC 1.2.4.1). Catalysed by pyruvate dehydrogenase E1 component subunit alpha: pdhA (CFBP5507_05475); pyruvate dehydrogenase E1 component subunit beta: CFBP5507_05480.
Step 2: 2-(alpha-Hydroxyethyl)thiamine diphosphate + Enzyme N6-(lipoyl)lysine <=> [Dihydrolipoyllysine-residue acetyltransferase] S-acetyldihydrolipoyllysine + Thiamin diphosphate (R03270, EC 1.2.4.1). Catalysed by pyruvate dehydrogenase E1 component subunit alpha: pdhA; pyruvate dehydrogenase E1 component subunit beta: CFBP5507_05480.
Step 3: [Dihydrolipoyllysine-residue acetyltransferase] S-acetyldihydrolipoyllysine <=> Acetyl-CoA + Enzyme N6-(dihydrolipoyl)lysine. Acetyl-CoA + Enzyme N6-(dihydrolipoyl)lysine <=> CoA + [Dihydrolipoyllysine-residue acetyltransferase] S-acetyldihydrolipoyllysine (R02569, EC 2.3.1.12). Catalysed by pyruvate dehydrogenase E2 component (dihydrolipoyllysine-residue acetyltransferase): CFBP5507_05485.
* Alternative to steps 1-3: Pyruvate => Acetyl-CoA. Pyruvate + CoA + NAD+ <=> Acetyl-CoA + CO2 + NADH + H+ (R00209, EC 1.2.1.104). Catalysed by pyruvate dehydrogenase E1 component subunit alpha: pdhA; pyruvate dehydrogenase E1 component subunit beta: CFBP5507_05480; dihydrolipoyl dehydrogenase: lpdA; pyruvate dehydrogenase E2 component (dihydrolipoyllysine-residue acetyltransferase): CFBP5507_05485.
Step 4: Enzyme N6-(dihydrolipoyl)lysine <=> Enzyme N6-(lipoyl)lysine. Reaction R07618 (lpdA), as in step 6 of module M00009.

[Further reactions]
* Oxaloacetate => Phosphoenolpyruvate. ATP + Oxaloacetate <=> ADP + Phosphoenolpyruvate + CO2 (R00341, EC 4.1.1.49). Catalysed by phosphoenolpyruvate carboxykinase (ATP): CFBP5507_13140.
* Pyruvate => Oxaloacetate. ATP + Pyruvate + HCO3- <=> ADP + Orthophosphate + Oxaloacetate (R00344, EC 6.4.1.1). Catalysed by pyruvate carboxylase: pyc (CFBP5507_12430).

[Compounds on the reference map, across all species]
Pyruvate; Acetyl-CoA; 2-Oxoglutarate; Oxaloacetate; Succinate; Thiamin diphosphate; Phosphoenolpyruvate; Succinyl-CoA; Fumarate; (S)-Malate; Citrate; Isocitrate; cis-Aconitate; 2-(alpha-Hydroxyethyl)thiamine diphosphate; Oxalosuccinate; 3-Carboxy-1-hydroxypropyl-ThPP; Enzyme N6-(lipoyl)lysine; Enzyme N6-(dihydrolipoyl)lysine; [Dihydrolipoyllysine-residue succinyltransferase] S-succinyldihydrolipoyllysine; [Dihydrolipoyllysine-residue acetyltransferase] S-acetyldihydrolipoyllysine

[Modules complete in this genome]
* Citrate cycle, first carbon oxidation, oxaloacetate => 2-oxoglutarate (M00010)
* Citrate cycle, second carbon oxidation, 2-oxoglutarate => oxaloacetate (M00011)
* Gluconeogenesis, oxaloacetate => fructose-6P (M00003)
* Citrate cycle (TCA cycle, Krebs cycle) (M00009)
* Pyruvate oxidation, pyruvate => acetyl-CoA (M00307)

[Related pathways]
* Glycolysis / Gluconeogenesis; Ascorbate and aldarate metabolism; Fatty acid biosynthesis; Fatty acid degradation; Oxidative phosphorylation; Arginine biosynthesis; Alanine, aspartate and glutamate metabolism; Valine, leucine and isoleucine degradation; Tyrosine metabolism; D-Amino acid metabolism; Glyoxylate and dicarboxylate metabolism
